A KEGG organism pathway
Organism: Polymorphospora rubra (Prokaryotes > Bacteria > Actinomycetota > Polymorphospora)
The steps and any description are KEGG's general ones. This genome's genes are matched to them by orthology.

[Reactions]
  L-Tyrosine <=> 3-(4-Hydroxyphenyl)pyruvate. L-Tyrosine + 2-Oxoglutarate <=> 3-(4-Hydroxyphenyl)pyruvate + L-Glutamate (R00734, EC 2.6.1.9). Catalysed by histidinol-phosphate aminotransferase: hisC (Prubr_03640), Prubr_09100, pat_1 (Prubr_30390), pat_2 (Prubr_63390), pat_3 (Prubr_63990).
  Prephenate => 3-(4-Hydroxyphenyl)pyruvate. Prephenate + NAD+ <=> 3-(4-Hydroxyphenyl)pyruvate + CO2 + NADH + H+ (R01728, EC 1.3.1.12). Catalysed by prephenate dehydrogenase: Prubr_28770.

[Compounds on the reference map, across all species]
L-Tyrosine; L-Proline; Prephenate; 3-(4-Hydroxyphenyl)pyruvate; Coumermycin A1; Novobiocin; Clorobiocin; 3-Dimethylallyl-4-hydroxyphenylpyruvate; 3-Dimethylallyl-4-hydroxymandelic acid; 3-Dimethylallyl-4-hydroxybenzoate; 3-Dimethylallyl-4-hydroxybenzaldehyde; 3-Dimethylallyl-beta-hydroxy-L-tyrosyl-[pcp]; L-Tyrosyl-[pcp]; beta-Hydroxy-L-tyrosyl-[pcp]; beta-Keto-L-tyrosyl-[pcp]; 2-Hydroxy-beta-keto-L-tyrosyl-[pcp]; 3-Amino-4,7-dihydroxycoumarin; 3-Amino-4,7-dihydroxy-8-chlorocoumarin; L-Prolyl-[pcp]; Chlorobiocic acid; Novclobiocin 105; Novclobiocin 104; Novobiocic acid; Demethyldecarbamoylnovobiocin; Decarbamoylnovobiocin; 3-Methylpyrrole-2,4-dicarboxylic acid; Coumermic acid; Coumermycin D; dTDP-5-dimethyl-L-lyxose; Pyrrole-2-carbonyl-[pcp]; 8-Demethylnovobiocic acid; 5-[[(4,7-Dihydroxy-2-oxo-2H-1-benzopyran-3-yl)amino]carbonyl]-4-methyl-1H-pyrrole-3-carboxylate

Name of this pathway: Novobiocin biosynthesis - Polymorphospora rubra
KEGG pathway pry00401
Class: Metabolism > Biosynthesis of other secondary metabolites

[Drugs]
  Coumermycin (USAN)

[Related pathways]
  Arginine and proline metabolism; Phenylalanine, tyrosine and tryptophan biosynthesis; Polyketide sugar unit biosynthesis
